Sphingolipid metabolism in unclassified Erysipelatoclostridium (metagenomic species pangenome msp_1700)
Subsystem of Gut microbiome atlas model msp_1700, a genome-scale metabolic model of unclassified Erysipelatoclostridium (metagenomic species pangenome msp_1700). It holds 3 reactions.
The model file names no subsystems; reactions are grouped by the subsystem or pathway that their identifiers have in BiGG, VMH, KEGG or MetaCyc, so a group may be only a fragment of its pathway.

1. beta-D-Galactosyl-1,4-beta-D-glucosylceramide galactohydrolase, EC 3.2.1.23
   H2O + LacCer => beta D-Galactose + Glucocerebroside  (cytosol)

2. Sulfatide sulfohydrolase, EC 3.1.6.1, 3.1.6.8
   H2O + Sulfatide => Sulfate + H+ + Cerebroside  (cytosol)

3. beta-D-Galactosyl-1,4-beta-D-glucosylceramide galactohydrolase, EC 3.2.1.23
   H2O + LacCer => Galactose + Glucocerebroside  (cytosol)